Lipoic acid metabolism - Halobacterium hubeiense
KEGG pathway hhb00785
Organism: Halobacterium hubeiense (Prokaryotes > Archaea > Methanobacteriota > Halobacterium)
Genes are placed on KEGG's reference pathway by orthology. The organism may not use every step.
Class: Metabolism > Metabolism of cofactors and vitamins

Pyruvate oxidation, pyruvate => acetyl-CoA (module M00307, complete in this genome):
(1) Pyruvate + Thiamin diphosphate => 2-(alpha-Hydroxyethyl)thiamine diphosphate. Pyruvate + Thiamin diphosphate <=> 2-(alpha-Hydroxyethyl)thiamine diphosphate + CO2 (R00014, EC 1.2.4.1). Catalysed by pyruvate dehydrogenase E1 component subunit alpha: oxdhA1 (Hhub_1019), oxdhA2 (Hhub_3254); pyruvate dehydrogenase E1 component subunit beta: oxdhB (Hhub_1018).
(2) 2-(alpha-Hydroxyethyl)thiamine diphosphate + Enzyme N6-(lipoyl)lysine <=> [Dihydrolipoyllysine-residue acetyltransferase] S-acetyldihydrolipoyllysine + Thiamin diphosphate (R03270, EC 1.2.4.1). Catalysed by pyruvate dehydrogenase E1 component subunit alpha: oxdhA1, oxdhA2; pyruvate dehydrogenase E1 component subunit beta: oxdhB.
(3) [Dihydrolipoyllysine-residue acetyltransferase] S-acetyldihydrolipoyllysine => Acetyl-CoA + Enzyme N6-(dihydrolipoyl)lysine. Acetyl-CoA + Enzyme N6-(dihydrolipoyl)lysine <=> CoA + [Dihydrolipoyllysine-residue acetyltransferase] S-acetyldihydrolipoyllysine (R02569, EC 2.3.1.12). Catalysed by pyruvate dehydrogenase E2 component (dihydrolipoyllysine-residue acetyltransferase): dsa (Hhub_1017).
* Alternative to steps 1-3: Pyruvate => Acetyl-CoA. Pyruvate + CoA + NAD+ <=> Acetyl-CoA + CO2 + NADH + H+ (R00209, EC 1.2.1.104). Catalysed by pyruvate dehydrogenase E1 component subunit alpha: oxdhA1, oxdhA2; pyruvate dehydrogenase E1 component subunit beta: oxdhB; dihydrolipoyl dehydrogenase: lpdA (Hhub_1016); pyruvate dehydrogenase E2 component (dihydrolipoyllysine-residue acetyltransferase): dsa. Alternatively: 2 Reduced ferredoxin + Acetyl-CoA + CO2 + 2 H+ <=> 2 Oxidized ferredoxin + Pyruvate + CoA (R01196, EC 1.2.7.1). Catalysed by pyruvate ferredoxin oxidoreductase alpha subunit: porA (Hhub_2752); pyruvate ferredoxin oxidoreductase beta subunit: porB (Hhub_2751).
(4) Enzyme N6-(dihydrolipoyl)lysine <=> Enzyme N6-(lipoyl)lysine. Enzyme N6-(dihydrolipoyl)lysine + NAD+ <=> Enzyme N6-(lipoyl)lysine + NADH + H+ (R07618, EC 1.8.1.4). Catalysed by dihydrolipoyl dehydrogenase: lpdA.

Glycine cleavage system (module M00621, complete in this genome):
(1) Glycine + Lipoylprotein <=> [Protein]-S8-aminomethyldihydrolipoyllysine + CO2 (R03425, EC 1.4.4.2). Catalysed by glycine cleavage system P protein (glycine dehydrogenase) subunit 1: gcvP1 (Hhub_2931); glycine cleavage system P protein (glycine dehydrogenase) subunit 2: gcvP2 (Hhub_2930).
(2) [Protein]-S8-aminomethyldihydrolipoyllysine + Tetrahydrofolate <=> Dihydrolipoylprotein + 5,10-Methylenetetrahydrofolate + Ammonia (R04125, EC 2.1.2.10). Catalysed by glycine cleavage system T protein (aminomethyltransferase): Hhub_1275, gcvT (Hhub_2934).
(3) Dihydrolipoylprotein <=> Lipoylprotein. Dihydrolipoylprotein + NAD+ <=> Lipoylprotein + NADH + H+ (R03815, EC 1.8.1.4). Catalysed by dihydrolipoyl dehydrogenase: lpdA.
(4) From the substrate of step 2: Glycine + Tetrahydrofolate => Ammonia + 5,10-Methylenetetrahydrofolate. Glycine + Tetrahydrofolate + NAD+ <=> 5,10-Methylenetetrahydrofolate + Ammonia + CO2 + NADH + H+ (R01221, EC 1.4.1.27). Catalysed by glycine cleavage system P protein (glycine dehydrogenase) subunit 1: gcvP1; glycine cleavage system P protein (glycine dehydrogenase) subunit 2: gcvP2; dihydrolipoyl dehydrogenase: lpdA; glycine cleavage system T protein (aminomethyltransferase): Hhub_1275, gcvT; glycine cleavage system H protein: gcvH (Hhub_2933).

Lipoic acid biosynthesis, plants and bacteria, octanoyl-ACP => dihydrolipoyl-E2/H (module M00881, partly present):
(1) Octanoyl-[acp] => [Lipoyl-carrier protein E2]-N6-octanoyl-L-lysine. Reaction R12427. No gene is listed for this step.
(2) [Lipoyl-carrier protein E2]-N6-octanoyl-L-lysine => Enzyme N6-(dihydrolipoyl)lysine. [Lipoyl-carrier protein E2]-N6-octanoyl-L-lysine + [Fe-S] cluster scaffold protein carrying a [4Fe-4S]2+ cluster + 2 S-Adenosyl-L-methionine + 2 Reduced [2Fe-2S] ferredoxin + 8 H+ <=> Enzyme N6-(dihydrolipoyl)lysine + [Fe-S] cluster scaffold protein + 2 Hydrogen sulfide + 4 Fe2+ + 2 L-Methionine + 2 5'-Deoxyadenosine + 2 Oxidized [2Fe-2S] ferredoxin (R12423, EC 2.8.1.8). Catalysed by lipoyl synthase: lipA (Hhub_1020).
(3) From the substrate of step 1: Octanoyl-[acp] => [Glycine cleavage system H]-N6-octanoyl-L-lysine. Reaction R12428. No gene is listed for this step.
(4) [Glycine cleavage system H]-N6-octanoyl-L-lysine => Dihydrolipoylprotein. [Glycine cleavage system H]-N6-octanoyl-L-lysine + [Fe-S] cluster scaffold protein carrying a [4Fe-4S]2+ cluster + 2 S-Adenosyl-L-methionine + 2 Reduced [2Fe-2S] ferredoxin + 8 H+ <=> Dihydrolipoylprotein + [Fe-S] cluster scaffold protein + 2 Hydrogen sulfide + 4 Fe2+ + 2 L-Methionine + 2 5'-Deoxyadenosine + 2 Oxidized [2Fe-2S] ferredoxin (R12424, EC 2.8.1.8). Catalysed by lipoyl synthase: lipA.

Further reactions:
* Dihydrolipoylprotein => Enzyme N6-(dihydrolipoyl)lysine. Dihydrolipoylprotein + Lipoyl-carrier protein E2 <=> Glycine cleavage system H + Enzyme N6-(dihydrolipoyl)lysine (R12432, EC 2.3.1.204). Catalysed by lipoyl-[GcvH]:protein N-lipoyltransferase: lpl2 (Hhub_1065).
* (R)-Lipoate => Lipoyl-AMP. ATP + (R)-Lipoate <=> Diphosphate + Lipoyl-AMP (R07770, EC 6.3.1.20). Catalysed by lipoate---protein ligase: lpl1 (Hhub_1363).
* Octanoic acid => [Lipoyl-carrier protein E2]-N6-octanoyl-L-lysine. ATP + Octanoic acid + Lipoyl-carrier protein E2 <=> [Lipoyl-carrier protein E2]-N6-octanoyl-L-lysine + AMP + Diphosphate (R12429, EC 6.3.1.20). Catalysed by lipoate---protein ligase: lpl1.
* (R)-Lipoate => Lipoylprotein. ATP + (R)-Lipoate + Glycine cleavage system H <=> Lipoylprotein + AMP + Diphosphate (R12433, EC 6.3.1.20). Catalysed by lipoate---protein ligase: lpl1.
* Dihydrolipoate => Dihydrolipoyl-AMP. ATP + Dihydrolipoate <=> Dihydrolipoyl-AMP + Diphosphate (R12434). Catalysed by lipoate---protein ligase: lpl1.
* (R)-Lipoate => Enzyme N6-(lipoyl)lysine. ATP + (R)-Lipoate + Lipoyl-carrier protein E2 <=> Enzyme N6-(lipoyl)lysine + AMP + Diphosphate (R12449, EC 6.3.1.20). Catalysed by lipoate---protein ligase: lpl1.

Modules complete in this genome:
* Glycine cleavage system (M00621)
* Pyruvate oxidation, pyruvate => acetyl-CoA (M00307)
